# Starch and sucrose metabolism - Bacillus velezensis YAU B9601-Y2
KEGG pathway bqy00500
Organism: Bacillus velezensis YAU B9601-Y2 (Prokaryotes > Bacteria > Bacilli > Bacillus)
Genes are placed on KEGG's reference pathway by orthology. The organism may not use every step.
Class: Metabolism > Carbohydrate metabolism

## Reactions
* D-Glucose 1-phosphate => UDP-glucose. UTP + D-Glucose 1-phosphate <=> Diphosphate + UDP-glucose (R00289, EC 2.7.7.9). Catalysed by UTP--glucose-1-phosphate uridylyltransferase: yngB (MUS_2185), gtaB (MUS_3910).
* D-Glucose 1-phosphate <=> D-Glucose 6-phosphate (R08639, EC 5.4.2.2). Catalysed by phosphoglucomutase: yhxB (MUS_0969).
* D-Glucose 1-phosphate => CDP-glucose. CTP + D-Glucose 1-phosphate <=> Diphosphate + CDP-glucose (R00956, EC 2.7.7.33). Catalysed by glucose-1-phosphate cytidylyltransferase: yfnH (MUS_0736).
* D-Glucose => D-Glucose 6-phosphate. ATP + D-Glucose <=> ADP + D-Glucose 6-phosphate (R00299, EC 2.7.1.2). Catalysed by glucokinase: glcK (MUS_2781).
* beta-D-Glucose 1-phosphate <=> D-Glucose 6-phosphate (R11310, EC 5.4.2.6). Catalysed by beta-phosphoglucomutase: pgcM (MUS_3792).
* D-Glucose 6-phosphate <=> D-Fructose 6-phosphate (R00771, EC 5.3.1.9). Catalysed by glucose-6-phosphate isomerase: pgi (MUS_3421).
* alpha,alpha'-Trehalose 6-phosphate => D-Glucose + D-Glucose 6-phosphate. H2O + alpha,alpha'-Trehalose 6-phosphate <=> D-Glucose + D-Glucose 6-phosphate (R00837, EC 3.2.1.122, 3.2.1.93). Catalysed by trehalose-6-phosphate hydrolase: treA (MUS_0794); maltose-6'-phosphate glucosidase: glvA (MUS_0841).
* alpha,alpha-Trehalose => alpha,alpha'-Trehalose 6-phosphate. alpha,alpha-Trehalose + Protein N(pi)-phospho-L-histidine <=> alpha,alpha'-Trehalose 6-phosphate + Protein histidine (R02780, EC 2.7.1.201). Catalysed by sugar PTS system EIIA component: ypqE (MUS_2467); trehalose PTS system EIIBC or EIIBCA component: treP (MUS_0793).
* Cellobiose => 6-Phospho-beta-D-glucosyl-(1,4)-D-glucose. Protein N(pi)-phospho-L-histidine + Cellobiose <=> Protein histidine + 6-Phospho-beta-D-glucosyl-(1,4)-D-glucose (R11172, EC 2.7.1.205). Catalysed by cellobiose PTS system EIIA component: licA (MUS_4250), ydhN (MUS_4263); cellobiose PTS system EIIB component: licB (MUS_4252), ydhM (MUS_4262); cellobiose PTS system EIIC component: licC (MUS_4251), ydhO1 (MUS_4264).
* 6-Phospho-beta-D-glucosyl-(1,4)-D-glucose => D-Glucose 6-phosphate + D-Glucose. 6-Phospho-beta-D-glucosyl-(1,4)-D-glucose + H2O <=> D-Glucose + D-Glucose 6-phosphate (R00839, EC 3.2.1.86). Catalysed by 6-phospho-beta-glucosidase: licH (MUS_4249); 6-phospho-beta-glucosidase: yckE (MUS_0320), bglA (MUS_2314), ydhP (MUS_4265).
* Cellulose => Cellodextrin. Cellulose + H2O <=> Cellulose + Cellodextrin (R11307, EC 3.2.1.4). Catalysed by endoglucanase: bglC (MUS_2161).
* Cellodextrin <=> Cellobiose (R11308, EC 3.2.1.4). Catalysed by endoglucanase: bglC.
* Starch <=> Dextrin + Maltose (R02112, EC 3.2.1.1, 3.2.1.133). Catalysed by alpha-amylase: amyE (MUS_0286); cyclomaltodextrinase / maltogenic alpha-amylase / neopullulanase: MUS_3801.
* Maltose => D-Glucose. Maltose + H2O <=> 2 D-Glucose (R00028, EC 3.2.1.20). Catalysed by alpha-glucosidase: yugT (MUS_3411).
* Maltose => D-Glucose + beta-D-Glucose 1-phosphate. Maltose + Orthophosphate <=> D-Glucose + beta-D-Glucose 1-phosphate (R01555, EC 2.4.1.8). Catalysed by maltose phosphorylase: yvdK (MUS_3795).
* Maltose => Maltose 6'-phosphate. Protein N(pi)-phospho-L-histidine + Maltose <=> Protein histidine + Maltose 6'-phosphate (R04111, EC 2.7.1.208). Catalysed by alpha-glucoside PTS system EIICB component: malP (MUS_0843); sugar PTS system EIIA component: ypqE.
* Maltose 6'-phosphate => D-Glucose + D-Glucose 6-phosphate. H2O + Maltose 6'-phosphate <=> D-Glucose + D-Glucose 6-phosphate (R00838, EC 3.2.1.122). Catalysed by maltose-6'-phosphate glucosidase: glvA.
* Dextrin => D-Glucose. Dextrin + H2O <=> D-Glucose + Dextrin (R01791, EC 3.2.1.10). Catalysed by oligo-1,6-glucosidase: ycdG (MUS_0267), malL1 (MUS_3794).
* Cyclomaltodextrin => Maltodextrin. Cyclomaltodextrin + H2O <=> Maltodextrin (R03122, EC 3.2.1.54). Catalysed by cyclomaltodextrinase / maltogenic alpha-amylase / neopullulanase: MUS_3801.
* Maltodextrin => Maltose. Maltodextrin + H2O <=> Maltose (R11262, EC 3.2.1.1, 3.2.1.133). Catalysed by alpha-amylase: amyE; cyclomaltodextrinase / maltogenic alpha-amylase / neopullulanase: MUS_3801.
* Sucrose => D-Glucose + D-Fructose. Sucrose + H2O <=> D-Fructose + D-Glucose (R00801, EC 3.2.1.10, 3.2.1.20, 3.2.1.26). Catalysed by oligo-1,6-glucosidase: ycdG, malL1; alpha-glucosidase: yugT; beta-fructofuranosidase: MUS_3786, sacA (MUS_4191).
* D-Fructose => D-Fructose 6-phosphate. ATP + D-Fructose <=> ADP + D-Fructose 6-phosphate (R00760, EC 2.7.1.4). Catalysed by fructokinase: ydjE (MUS_0621), ydhR (MUS_4266).
* Sucrose => Sucrose 6-phosphate. Sucrose + Protein N(pi)-phospho-L-histidine <=> Sucrose 6-phosphate + Protein histidine (R00811, EC 2.7.1.211). Catalysed by sucrose PTS system EIIBCA or EIIBC component: ybbF (MUS_0180), sacP (MUS_4192).
* Sucrose 6-phosphate => D-Fructose + D-Glucose 6-phosphate. Sucrose 6-phosphate + H2O <=> D-Fructose + D-Glucose 6-phosphate (R03921, EC 3.2.1.26). Catalysed by beta-fructofuranosidase: MUS_3786, sacA.
* Isomaltose => D-Glucose. Isomaltose + H2O <=> alpha-D-Glucose + D-Glucose (R01718, EC 3.2.1.10). Catalysed by oligo-1,6-glucosidase: ycdG, malL1.
* Sucrose => Levan + D-Glucose. D-Glucose + Levan <=> Sucrose + Levan (R05140, EC 2.4.1.10). Catalysed by levansucrase: sacB (MUS_4456).
* Levan <=> Levanbiose (R11311, EC 3.2.1.65). Catalysed by levanase: yveB (MUS_4457).

## Compounds on the reference map, across all species
UDP-glucose; D-Glucose; D-Fructose 6-phosphate; Sucrose; D-Glucose 6-phosphate; D-Fructose; D-Glucose 1-phosphate; Cellobiose; Maltose; Isomaltose; Starch; Dextran; GDP-glucose; ADP-glucose; CDP-glucose; beta-D-Glucose 1-phosphate; alpha,alpha'-Trehalose 6-phosphate; Amylose; Dextrin; Cellulose; beta-D-Glucoside; 1,3-beta-D-Glucan; Cyclomaltodextrin; alpha,alpha-Trehalose; alpha-D-Glucose 1,6-bisphosphate; Levanbiose; Cellodextrin; Maltodextrin; Sucrose 6'-phosphate; Maltose 6'-phosphate; (2,1-beta-D-Fructosyl)n; 6-Phospho-beta-D-glucosyl-(1,4)-D-glucose; 3-Ketosucrose; Levan; 1-alpha-D-[(1->4)-alpha-D-Glucosyl](n-1)-alpha-D-glucopyranoside; Sucrose 6-phosphate; alpha-Maltose 1-phosphate

## Related pathways
* Glycolysis / Gluconeogenesis; Amino sugar and nucleotide sugar metabolism
